EMBL GEMs Alcanivorax nanhaiticus 19 m 6: Histidine metabolism
Organism: Alcanivorax nanhaiticus 19 m 6
11 reactions and 12 genes.
The model file names no subsystems; reactions are grouped by the subsystem or pathway that their identifiers have in BiGG, VMH, KEGG or MetaCyc, so a group may be only a fragment of its pathway.

1. Allantoate amidinohydrolase  reversible (ALLTAHr), EC 3.5.3.4
   Allantoate + H2O <=> (-)-Ureidoglycolate + Urea  (cytosol)

2. Phosphoribosylpyrophosphate synthetase (PRPPS), EC 2.7.6.1
   ATP + Alpha-D-Ribose 5-phosphate <=> AMP + H+ + 5-Phospho-alpha-D-ribose 1-diphosphate  (cytosol)
   Genes: WP_035231737.1 or WP_052041365.1

3. ATP phosphoribosyltransferase (ATPPRT), EC 2.4.2.17
   ATP + 5-Phospho-alpha-D-ribose 1-diphosphate => Diphosphate + 1-(5-Phosphoribosyl)-ATP  (cytosol)
   Genes: WP_035231650.1

4. Phosphoribosyl-ATP pyrophosphatase (PRATPP), EC 3.6.1.31
   H2O + 1-(5-Phosphoribosyl)-ATP => H+ + Diphosphate + 1-(5-Phosphoribosyl)-AMP  (cytosol)
   Genes: WP_035233305.1

5. Phosphoribosyl-AMP cyclohydrolase (PRAMPC), EC 3.5.4.19
   H2O + 1-(5-Phosphoribosyl)-AMP => 1-(5-Phosphoribosyl)-5-[(5-phosphoribosylamino)methylideneamino]imidazole-4-carboxamide  (cytosol)
   Genes: WP_035233143.1

6. 1-(5-phosphoribosyl)-5-[(5-phosphoribosylamino)methylideneamino)imidazole-4-carboxamide isomerase (PRMICI), EC 5.3.1.16
   1-(5-Phosphoribosyl)-5-[(5-phosphoribosylamino)methylideneamino]imidazole-4-carboxamide <=> 5-[(5-phospho-1-deoxyribulos-1-ylamino)methylideneamino]-1-(5-phosphoribosyl)imidazole-4-carboxamide  (cytosol)
   Genes: WP_035233334.1

7. Imidazole-glycerol-3-phosphate synthase (IG3PS), EC 4.1.3.-
   L-Glutamine + 5-[(5-phospho-1-deoxyribulos-1-ylamino)methylideneamino]-1-(5-phosphoribosyl)imidazole-4-carboxamide => 5-Amino-1-(5-Phospho-D-ribosyl)imidazole-4-carboxamide + D-erythro-1-(Imidazol-4-yl)glycerol 3-phosphate + L-Glutamate + H+  (cytosol)
   Genes: WP_035233333.1 and WP_035233335.1

8. Imidazoleglycerol-phosphate dehydratase (IGPDH), EC 4.2.1.19
   D-erythro-1-(Imidazol-4-yl)glycerol 3-phosphate => H2O + 3-(Imidazol-4-yl)-2-oxopropyl phosphate  (cytosol)
   Genes: WP_035233336.1

9. Histidinol-phosphate transaminase (HSTPT), EC 2.6.1.9
   L-Glutamate + 3-(Imidazol-4-yl)-2-oxopropyl phosphate => 2-Oxoglutarate + L-Histidinol phosphate  (cytosol)
   Genes: WP_035231646.1

10. Histidinol-phosphatase (HISTP), EC 3.1.3.15
   H2O + L-Histidinol phosphate => L-Histidinol + Phosphate  (cytosol)
   Genes: WP_035233641.1

11. Histidinol dehydrogenase (HISTD), EC 1.1.1.23
   H2O + L-Histidinol + 2 NAD+ => 3 H+ + L-Histidine + 2 NADH  (cytosol)
   Genes: WP_035231648.1